Ubiquinone biosynthesis in Anopheles maculatus

Class: Cofactor biosynthesis. Proteins placed by automatic annotation (unreviewed entries).

Member: 3-demethylubiquinol 3-O-methyltransferase (EC 2.1.1.64); polyprenyldihydroxybenzoate methyltransferase (EC 2.1.1.114). Genes: coq3 (A0A182T6B1)
  a 3-demethylubiquinol + S-adenosyl-L-methionine = a ubiquinol + S-adenosyl-L-homocysteine + H(+) [RHEA:44380]
  a 3-demethylubiquinone + S-adenosyl-L-methionine = a ubiquinone + S-adenosyl-L-homocysteine [RHEA:81215]
  a 3,4-dihydroxy-5-(all-trans-polyprenyl)benzoate + S-adenosyl-L-methionine = a 4-hydroxy-3-methoxy-5-(all-trans-polyprenyl)benzoate + S-adenosyl-L-homocysteine + H(+) [RHEA:44452]
Member: 4-hydroxybenzoate polyprenyltransferase (EC 2.5.1.39). Genes: coq2 (A0A182SE24)
  an all-trans-polyprenyl diphosphate + 4-hydroxybenzoate = a 4-hydroxy-3-(all-trans-polyprenyl)benzoate + diphosphate [RHEA:44504]
  all-trans-decaprenyl diphosphate + 4-hydroxybenzoate = 4-hydroxy-3-(all-trans-decaprenyl)benzoate + diphosphate [RHEA:44564]
  all-trans-nonaprenyl diphosphate + 4-hydroxybenzoate = 4-hydroxy-3-(all-trans-nonaprenyl)benzoate + diphosphate [RHEA:17709]
Member: 3-demethoxyubiquinol 3-hydroxylase (EC 1.14.99.60). Genes: coq7 (A0A182S879)
  a 5-methoxy-2-methyl-3-(all-trans-polyprenyl)benzene-1,4-diol + AH2 + O2 = a 3-demethylubiquinol + A + H2O [RHEA:50908]
Member: 4-hydroxy-3-methoxy-5-polyprenylbenzoate decarboxylase (EC 4.1.1.130). Genes: AMAM000020 (A0A182S5F6)
  a 4-hydroxy-3-methoxy-5-(all-trans-polyprenyl)benzoate + H(+) = a 2-methoxy-6-(all-trans-polyprenyl)phenol + CO2 [RHEA:81179]
Other members. Genes: AMAM004049 (A0A182SCK6)
